Phytohormone action > signalling peptides > NCRP (non-cysteine-rich-peptide) category > PNP-peptide activity > PNP precursor polypeptide
Utricularia gibba, MapMan bin assignment (PLAZA 5.0)

Identifier: 11.10.1.12.1
Parent bin: Phytohormone action > signalling peptides > NCRP (non-cysteine-rich-peptide) category > PNP-peptide activity

Genes assigned to this bin (1):
- unitig_37.g12593
